Asparagine biosynthesis in Methanosalsum zhilinae DSM 4017

Genome GCF_000217995.1 (Euryarchaeota); 1 of 2 orthologous groups present.

- AsnB, Asparagine synthetase B (glutamine-hydrolyzing) (COG0367; EC 6.3.5.4): MZHIL_RS03590 (WP_013898010.1, 735 aa)
Not found in this genome: AsnA (COG2502)
